Organism: Pelagivirga sediminicola. Proteins placed by automatic annotation (unreviewed entries).

Sub-pathway: phosphatidylethanolamine from CDP-diacylglycerol
Step 2 of 2: phosphatidylserine decarboxylase (EC 4.1.1.65). Genes: psd (DC366_03990, A0A2T7G978)
  a 1,2-diacyl-sn-glycero-3-phospho-L-serine + H(+) = a 1,2-diacyl-sn-glycero-3-phosphoethanolamine + CO2 [RHEA:20828]

Pathway: phosphatidylethanolamine biosynthesis (phospholipid metabolism) in Pelagivirga sediminicola.
